UDP-N-acetyl-alpha-D-glucosamine biosynthesis in Macaca fascicularis

Class: Nucleotide-sugar biosynthesis. Proteins placed by automatic annotation (unreviewed entries).

Sub-pathway: N-acetyl-alpha-D-glucosamine 1-phosphate from alpha-D-glucosamine 6-phosphate (route I)
Step 1 of 2: glucosamine-phosphate N-acetyltransferase (EC 2.3.1.4). Genes: ENSMFAG00000062287.1 (A0A7N9CA22)
  D-glucosamine 6-phosphate + acetyl-CoA = N-acetyl-D-glucosamine 6-phosphate + CoA + H(+) [RHEA:10292]
Step 2 of 2: phosphoacetylglucosamine mutase (EC 5.4.2.3). Genes: ENSMFAG00000035703.2 (A0A2K5VAB4)
  N-acetyl-alpha-D-glucosamine 1-phosphate = N-acetyl-D-glucosamine 6-phosphate [RHEA:23804]

Sub-pathway: alpha-D-glucosamine 6-phosphate from D-fructose 6-phosphate
Step 1 of 1: glucosamine-6-phosphate deaminase (EC 3.5.99.6). Genes: ENSMFAG00000034449.2 (G7P5I3), ENSMFAG00000032994.2 (G7P8I9)
  alpha-D-glucosamine 6-phosphate + H2O = beta-D-fructose 6-phosphate + NH4(+) [RHEA:12172]
Step 1 of 1: glutamine--fructose-6-phosphate transaminase (isomerizing) (EC 2.6.1.16). Genes: ENSMFAG00000003721.2 (A0A2K5WCL3)
  D-fructose 6-phosphate + L-glutamine = D-glucosamine 6-phosphate + L-glutamate [RHEA:13237]
